Protein biosynthesis > organelle machinery > mitochondrial ribosome > small ribosomal subunit proteome > component mtRPS16
Oryza sativa ssp. indica, MapMan bin assignment (PLAZA 5.0)

Identifier: 17.7.1.2.14
Parent bin: Protein biosynthesis > organelle machinery > mitochondrial ribosome > small ribosomal subunit proteome

Genes assigned to this bin (1):
- OsR498G0816468800.01
